EMBL GEMs Streptococcus pseudoporcinus LQ 940 04: Valine, leucine, and isoleucine metabolism
Organism: Streptococcus pseudoporcinus LQ 940 04
6 reactions and 1 gene.
The model file names no subsystems; reactions are grouped by the subsystem or pathway that their identifiers have in BiGG, VMH, KEGG or MetaCyc, so a group may be only a fragment of its pathway.

- H+ + 2 Pyruvate → (S)-2-Acetolactate + CO2 in the cytosol. Acetolactate synthase (EC 2.2.1.6), no gene assigned.
- 2-Oxoglutarate + L-Isoleucine ⇌ (S)-3-Methyl-2-oxopentanoate + L-Glutamate in the cytosol. Isoleucine transaminase (EC 2.6.1.42), encoded by EL147_RS01610.
- 2-Oxoglutarate + L-Leucine ⇌ 4-Methyl-2-oxopentanoate + L-Glutamate in the cytosol. Leucine transaminase (EC 2.6.1.67), encoded by EL147_RS01610.
- 2-Oxoglutarate + L-Valine ⇌ 3-Methyl-2-oxobutanoate + L-Glutamate in the cytosol. Valine transaminase (EC 2.6.1.6), encoded by EL147_RS01610.
- H2O + NAD+ + L-Valine ⇌ 3-Methyl-2-oxobutanoate + H+ + NADH + Ammonium in the cytosol. Valine dehydrogenase (EC 1.4.1.23, 1.4.1.9), no gene assigned.
- L-Threonine → 2-Oxobutanoate + Ammonium in the cytosol. L-threonine deaminase (EC 4.3.1.19), no gene assigned.